Pathway: Glyoxylate and dicarboxylate metabolism - Microbacterium horticulturae
KEGG pathway mhot00630
Organism: Microbacterium horticulturae (Prokaryotes > Bacteria > Actinomycetota > Microbacterium)
Genes are placed on KEGG's reference pathway by orthology. The organism may not use every step.
Only part of this genome's gene assignments is listed here.
Class: Metabolism > Carbohydrate metabolism

[Glyoxylate cycle (module M00012, complete in this genome)]
1) Acetyl-CoA + Oxaloacetate <=> Citrate. Citrate + CoA <=> Acetyl-CoA + H2O + Oxaloacetate (R00351, EC 2.3.3.1, 2.3.3.5). Catalysed by citrate synthase: PU630_09630; 2-methylcitrate synthase: PU630_13740.
2) Citrate <=> cis-Aconitate. Citrate <=> cis-Aconitate + H2O (R01325, EC 4.2.1.3). Catalysed by aconitate hydratase A / 2-methylisocitrate dehydratase: acnA (PU630_12275).
3) cis-Aconitate <=> Isocitrate. Isocitrate <=> cis-Aconitate + H2O (R01900, EC 4.2.1.3). Catalysed by aconitate hydratase A / 2-methylisocitrate dehydratase: acnA.
4) Isocitrate => Glyoxylate. Isocitrate <=> Succinate + Glyoxylate (R00479, EC 4.1.3.1). Catalysed by isocitrate/methylisocitrate lyase: aceA (PU630_03785).
5) Acetyl-CoA + Glyoxylate <=> (S)-Malate. (S)-Malate + CoA <=> Acetyl-CoA + H2O + Glyoxylate (R00472, EC 2.3.3.9). Catalysed by malate synthase: aceB (PU630_03780).
6) (S)-Malate <=> Oxaloacetate. Reaction R00342.

[Further reactions]
* Hydrogen peroxide => Oxygen. 2 Hydrogen peroxide <=> Oxygen + 2 H2O (R00009, EC 1.11.1.6). Catalysed by catalase: PU630_06535.
* Glycine => Ammonia. Glycine + Tetrahydrofolate + NAD+ <=> 5,10-Methylenetetrahydrofolate + Ammonia + CO2 + NADH + H+ (R01221, EC 1.4.1.27). Catalysed by glycine cleavage system P protein (glycine dehydrogenase): gcvP (PU630_09725); glycine cleavage system P protein (glycine dehydrogenase) subunit 1: gcvPA (PU630_12935); dihydrolipoyl dehydrogenase: lpdA (PU630_06170), lpdA (PU630_07815); glycine cleavage system H protein: gcvH (PU630_09730).
* L-Glutamate => L-Glutamine. ATP + L-Glutamate + Ammonia <=> ADP + Orthophosphate + L-Glutamine (R00253, EC 6.3.1.2). Catalysed by glutamine synthetase: glnA (PU630_07715), glnA (PU630_07790).
* Hydroxypyruvate <=> 2-Hydroxy-3-oxopropanoate (R01394, EC 5.3.1.22). Catalysed by hydroxypyruvate isomerase: PU630_14315.
* Acetate => Acetyl-CoA. ATP + Acetate + CoA <=> AMP + Diphosphate + Acetyl-CoA (R00235, EC 6.2.1.1). Catalysed by acetyl-CoA synthetase: acs (PU630_04360).
* N-Formylderivatives => Formate. 10-Formyltetrahydrofolate + H2O <=> Formate + Tetrahydrofolate (R00944, EC 3.5.1.10). Catalysed by formyltetrahydrofolate deformylase: purU (PU630_14570).

[Modules complete in this genome]
* Glyoxylate cycle (M00012)
